497511 targets
Arabidopsis lyrata, PlantRegMap

Method: promoter scan with the factor's binding motif, no further support

Genes with the motif in their promoter (290):
311290 313103 313884 313927 315311 315840 316712 317863 318695 320248 320274 321057 322445 323127 327645 328538 328571 329810 331280 331617 333502 337408 337726 338653 342249
343200 344958 345419 354618 355592 358356 358465 359284 359646 470141 470488 470515 470516 470629 470766 470872 471076 471223 471354 471461 471531 471615 472569 472619 472829
473078 474007 474131 474435 474768 475064 475428 475649 475739 475988 476302 476393 478241 478479 478729 478817 478870 478983 479173 479252 479367 479552 479896 480427 481052
481272 481396 481422 481490 481553 481940 482248 482413 482483 482590 483241 483391 483470 483706 483845 484022 484052 484593 484647 484673 484821 485380 485398 485459 485615
485679 486598 486913 487299 487437 487522 487691 488005 488089 488299 488622 489255 489300 489650 489751 489845 489930 490274 490342 490463 490566 490724 490836 491122 491306
491725 491759 492161 492548 492917 492931 493170 493178 493338 493913 494028 494314 494458 494545 494602 494871 495086 495302 495342 495495 495514 496310 496601 496913 496938
497178 497180 497529 887642 888595 889827 890781 890992 893177 894148 894454 894738 895911 896906 898756 899275 899721 900061 901608 901814 901838 902862 902874 902963 904347
904671 905007 905146 905379 905418 906076 906509 907223 907322 907518 908168 908883 909351 909820 910917 911168 913646 915596 915732 915860 915861 916001 917747 918141 918244
918513 918764 920318 921032 921492 921894 921990 922353 922926 922961 923674 923843 924032 924098 924762 924834 925249 925891 925911 925957 926146 926439 926536 926613 926704
926722 927472 927655 927762 927998 930399 930688 931380 932604 932731 932757 932826 932958 933672 934407 934600 934685 934788 934969 935361 936407 936616 936648 936798 938084
939042 939666 940065 940680 940704 941037 941254 941349 941943 942029 942227 942299 943087 943348 943377 944104 944190 945034 945123 946185 946756 946907 947503 948401 948509
948997 949037 949209 949618 949660 949960 950024 950161 950278 951089 951297 951618 952342 952468 952533
